N(7)-methylguanine-tRNA biosynthesis in Chryseolinea serpens

Class: tRNA modification. Proteins placed by automatic annotation (unreviewed entries).

Member: tRNA (guanine(46)-N(7))-methyltransferase (EC 2.1.1.33). Genes: trmB (SAMN04488109_0013, A0A1M5JDR6)
  guanosine(46) in tRNA + S-adenosyl-L-methionine = N(7)-methylguanosine(46) in tRNA + S-adenosyl-L-homocysteine [RHEA:42708]
